Cysteine biosynthesis in Boudabousia tangfeifanii VUL4 3

Genome GCF_001856685.1 (Actinomycetota); 2 of 8 orthologous groups present.

- CysE, Serine acetyltransferase (COG1045; EC 2.3.1.30): BK816_RS00275 (WP_071163384.1, 192 aa)
- CysK, Cysteine synthase (COG0031; EC 2.5.1.47): BK816_RS00270 (WP_071163383.1, 309 aa)
Not found in this genome: CysN (COG2895), MET3 (COG2046), CysC (COG0529), CysH (COG0175), CysJ (COG0369), CysI (COG0155)
